Lipopolysaccharide biosynthesis in Methylobacterium mesophilicum SR1 6 6
Subsystem of AGORA2 Methylobacterium mesophilicum SR1 6 6, a genome-scale metabolic model of Methylobacterium mesophilicum SR1 6 6, version 2.01. It holds 30 reactions and 11 genes.
Reactions are grouped by the subsystem they have in other AGORA2 strains.

- D-Arabinose 5-phosphate + Water + Phosphoenolpyruvate ⇌ 3-Deoxy-D-manno-octulosonate 8-phosphate + hydrogenphosphate in the cytoplasm. 3-deoxy-D-manno-octulosonic-acid 8-phosphate synthease, reversible (EC 2.5.1.55), encoded by g.32388.CDS.3133.
- D-Arabinose + Pyruvate → 3-Deoxy-D-manno-2-octulosonate in the cytoplasm. 3-Deoxy-D-manno-octulosonate synthase (EC 4.1.2.23), no gene assigned.
- CTP + 3-Deoxy-D-manno-2-octulosonate → CMP-3-deoxy-D-manno-octulosonate + Diphosphate in the cytoplasm. 3-deoxy-manno-octulosonate cytidylyltransferase (EC 2.7.7.38), encoded by g.32388.CDS.5648 or g.32388.CDS.1992.
- CMP-3-deoxy-D-manno-octulosonate + KDO-lipid IV(A) ⇌ CMP + proton + KDO(2)-lipid IV(A) in the cytoplasm. 3-deoxy-D-manno-octulosonic acid transferase (EC 2.4.99.13), encoded by g.32388.CDS.3752.
- Dodecanoyl-ACP (n-C12:0ACP) + KDO(2)-lipid IV(A) → acyl carrier protein + KDO(2)-lipid IV(A) with laurate in the cytoplasm. Endotoxin Synthesis (lauroyl transferase) (EC 2.3.1.-), encoded by g.32388.CDS.628.
- KDO(2)-lipid IV(A) with laurate + Myristoyl-ACP (n-C14:0ACP) → acyl carrier protein + KDO(2)-lipid (A) in the cytoplasm. Endotoxin Synthesis (myristoyl transferase) (EC 2.3.1.-), no gene assigned.
- ADP-L-glycero-D-manno-heptose + KDO(2)-lipid (A) → ADP + proton + heptosyl-kdo2-lipidA in the cytoplasm. heptosyltransferase I (LPS core synthesis) (EC 2.4.1.-), no gene assigned.
- ADP-L-glycero-D-manno-heptose + heptosyl-kdo2-lipidA → ADP + proton + heptosyl-heptosyl-kdo2-lipidA in the cytoplasm. heptosyltransferase II (LPS core synthesis) (EC 2.4.1.-), no gene assigned.
- ATP + heptosyl-heptosyl-kdo2-lipidA → ADP + proton + phospho-heptosyl-heptosyl-kdo2-lipidA in the cytoplasm. LPS heptose kinase I (LPS core synthesis) (EC 2.7.1.166), no gene assigned.
- ADP-L-glycero-D-manno-heptose + phospho-heptosyl-heptosyl-kdo2-lipidA → ADP + proton + heptosyl-phospho-heptosyl-heptosyl-kdo2-lipidA in the cytoplasm. heptosyltransferase III (LPS core synthesis) (EC 2.4.1.-), no gene assigned.
- ATP + heptosyl-phospho-heptosyl-heptosyl-kdo2-lipidA → ADP + proton + phospho-heptosyl-phospho-heptosyl-heptosyl-kdo2-lipidA in the cytoplasm. LPS heptose kinase II (LPS core synthesis) (EC 2.7.1.167), no gene assigned.
- CMP-3-deoxy-D-manno-octulosonate + phospho-heptosyl-phospho-heptosyl-heptosyl-kdo2-lipidA → CMP + proton + kdo-phospho-heptosyl-phospho-heptosyl-heptosyl-kdo2-lipidA in the cytoplasm. 3-deoxy-D-manno-octulosonic acid transferase III (LPS core biosynthesis) (EC 2.4.99.12), no gene assigned.
- dTDP-L-rhamnose + kdo-phospho-heptosyl-phospho-heptosyl-heptosyl-kdo2-lipidA → dTDP + proton + inner core oligosaccharide lipid A (E coli) in the cytoplasm. rhamnosyltransferase I (LPS core biosynthesis) (EC 2.4.1.-), no gene assigned.
- inner core oligosaccharide lipid A (E coli) + UDPglucose → glucosyl-inner core oligosaccharide lipid A + proton + UDP in the cytoplasm. glucosyltransferase I (LPS core synthesis) (EC 2.4.1.-), no gene assigned.
- glucosyl-inner core oligosaccharide lipid A + UDPglucose → galactosyl-glucosyl-inner core oligosaccharide lipid A + proton + UDP in the cytoplasm. galactosyltransferase I (LPS core synthesis) (EC 2.4.1.-), no gene assigned.
- galactosyl-glucosyl-inner core oligosaccharide lipid A + UDPglucose → glucosyl-galactosyl-glucosyl-inner core oligosaccharide lipid A + proton + UDP in the cytoplasm. glucosyltransferase II (LPS core synthesis) (EC 2.4.1.-), no gene assigned.
- glucosyl-galactosyl-glucosyl-inner core oligosaccharide lipid A + UDPglucose → glucosyl-glucosyl-galactosyl-glucosyl-inner core oligosaccharide lipid A + proton + UDP in the cytoplasm. glucosyltransferase III (LPS core synthesis) (EC 2.4.1.-), no gene assigned.
- ADP-L-glycero-D-manno-heptose + glucosyl-glucosyl-galactosyl-glucosyl-inner core oligosaccharide lipid A → ADP + core oligosaccharide lipid A + proton in the cytoplasm. heptosyltransferase IV (LPS core synthesis) (EC 2.4.1.56), no gene assigned.
- CMP-3-deoxy-D-manno-octulosonate + 2,3,23-Tetrakis(beta-hydroxymyristoyl)-D-glucosaminyl-1,6-beta-D-glucosamine 1,4-bisphosphate → CMP + proton + KDO-lipid IV(A) in the cytoplasm. 3-deoxy-D-manno-octulosonic acid transferase (EC 2.4.99.12), encoded by g.32388.CDS.3752.
- Sedoheptulose 7-phosphate ⇌ D-Glycero-D-manno-heptose 7-phosphate in the cytoplasm. sedoheptulose 7-phosphate isomerase (reversible) (EC 5.3.1.-), no gene assigned.
- ATP + D-Glycero-D-manno-heptose 7-phosphate → ADP + D-Glycero-D-manno-heptose 1,7-bisphosphate + proton in the cytoplasm. D-glycero-D-manno-heptose 7-phosphate kinase (EC 2.7.1.167, 2.7.7.70), no gene assigned.
- D-Glycero-D-manno-heptose 1,7-bisphosphate + Water → D-Glycero-D-manno-heptose 1-phosphate + hydrogenphosphate in the cytoplasm. D-glycero-D-manno-heptose 1,7-bisphosphate phosphatase (EC 3.1.3.82, 3.1.3.83), no gene assigned.
- ATP + D-Glycero-D-manno-heptose 1-phosphate + proton → ADP-D-glycero-D-manno-heptose + Diphosphate in the cytoplasm. D-glycero-D-manno-hepose 1-phosphate adenyltransferase (EC 2.7.1.167, 2.7.7.70), no gene assigned.
- ADP-D-glycero-D-manno-heptose → ADP-L-glycero-D-manno-heptose in the cytoplasm. ADP-D-glycero-D-manno-heptose epimerase (EC 5.1.3.20), no gene assigned.
- dTDP-4-dehydro-6-deoxy-L-mannose(2-) + proton + Nicotinamide adenine dinucleotide phosphate - reduced ⇌ dTDP-L-rhamnose + Nicotinamide adenine dinucleotide phosphate in the cytoplasm. dTDP-4-dehydrorhamnose reductase, reversible (EC 1.1.1.133), encoded by g.32388.CDS.5291 or g.32388.CDS.5291.
- Water + UDP-3-O-(3-hydroxytetradecanoyl)-N-acetylglucosamine → Acetate + UDP-3-O-(3-hydroxytetradecanoyl)-D-glucosamine in the cytoplasm. UDP-3-O-acetylglucosamine deacetylase (EC 3.5.1.108), encoded by g.32388.CDS.432 or g.32388.CDS.4841.
- (R)-3-Hydroxytetradecanoyl-[acyl-carrier protein] + UDP-3-O-(3-hydroxytetradecanoyl)-D-glucosamine → acyl carrier protein + proton + UDP-2,3-bis(3-hydroxytetradecanoyl)glucosamine in the cytoplasm. UDP-3-O-(3-hydroxymyristoyl)glucosamine acyltransferase (EC 2.3.1.191), encoded by g.32388.CDS.1988.
- 2,3-Bis(3-hydroxytetradecanoyl)-beta-D-glucosaminyl 1-phosphate + UDP-2,3-bis(3-hydroxytetradecanoyl)glucosamine → proton + Lipid A Disaccharide + UDP in the cytoplasm. Lipid A disaccaride synthase (EC 2.4.1.182), encoded by g.32388.CDS.1855.
- ATP + Lipid A Disaccharide → ADP + proton + 2,3,23-Tetrakis(beta-hydroxymyristoyl)-D-glucosaminyl-1,6-beta-D-glucosamine 1,4-bisphosphate in the cytoplasm. Tetraacyldisaccharide 4kinase (EC 2.7.1.130), encoded by g.32388.CDS.3529.
- Water + UDP-2,3-bis(3-hydroxytetradecanoyl)glucosamine → 2 proton + 2,3-Bis(3-hydroxytetradecanoyl)-beta-D-glucosaminyl 1-phosphate + UMP in the cytoplasm. UDP-sugar hydrolase (EC 3.6.1.45), no gene assigned.

Genes: g.32388.CDS.3752, g.32388.CDS.628, g.32388.CDS.5648, g.32388.CDS.1992, g.32388.CDS.3133, g.32388.CDS.1855, g.32388.CDS.5291, g.32388.CDS.3529, g.32388.CDS.1988, g.32388.CDS.432, g.32388.CDS.4841